# 8 > 2 > 2 > 4 > 1

Organism: Solanum tuberosum
Source: MapMan bin assignment (Mercator4 v7, UniTato)

Genes assigned to this bin (2):
- Soltu.DM.03G021450
- Soltu.DM.06G028410

Identifier: 8.2.2.4.1
Parent bin: 8 > 2 > 2 > 4
